Organism: Fonsecaea erecta. Proteins placed by automatic annotation (unreviewed entries).

Sub-pathway: malonyl-CoA from acetyl-CoA
Step 1 of 1: biotin carboxylase (EC 6.3.4.14); acetyl-CoA carboxylase (EC 6.4.1.2). Genes: AYL99_07326 (A0A178ZFH5)
  N(6)-biotinyl-L-lysyl-[protein] + hydrogencarbonate + ATP = N(6)-carboxybiotinyl-L-lysyl-[protein] + ADP + phosphate + H(+) [RHEA:13501]
  hydrogencarbonate + acetyl-CoA + ATP = malonyl-CoA + ADP + phosphate + H(+) [RHEA:11308]

Pathway: malonyl-CoA biosynthesis (lipid metabolism) in Fonsecaea erecta.
